Solute transport > primary active transport > V-type ATPase complex > membrane V0 subcomplex > subunit e
Medicago truncatula, MapMan bin assignment (PLAZA 5.0)

Identifier: 24.1.1.1.4
Parent bin: Solute transport > primary active transport > V-type ATPase complex > membrane V0 subcomplex

Genes assigned to this bin (1):
- Medtr5g094130
